A KEGG organism pathway
Organism: Halosimplex litoreum (Prokaryotes > Archaea > Methanobacteriota > Halosimplex)
Genes are placed on KEGG's reference pathway by orthology. The organism may not use every step.

[Genes]
- I7X12_16300: 30S ribosomal protein S2 [K02967]
- I7X12_01110: 30S ribosomal protein S3 [K02982]
- I7X12_16250: 30S ribosomal protein S4 [K02986]
- I7X12_01040: 30S ribosomal protein S5 [K02988]
- I7X12_03435: 30S ribosomal protein S7 [K02992]
- I7X12_01065: 30S ribosomal protein S8 [K02994]
- I7X12_16280: 30S ribosomal protein S9 [K02996]
- I7X12_03340: 30S ribosomal protein S10 [K02946]
- I7X12_16255: 30S ribosomal protein S11 [K02948]
- I7X12_03440: 30S ribosomal protein S12 [K02950]
- I7X12_16245: 30S ribosomal protein S13 [K02952]
- I7X12_01070: 30S ribosomal protein S14 [K02954]
- I7X12_02235: 30S ribosomal protein S15 [K02956]
- I7X12_01095: 30S ribosomal protein S17 [K02961]
- I7X12_01120: 30S ribosomal protein S19 [K02965]
- I7X12_02250: 30S ribosomal protein S3ae [K02984]
- I7X12_01080: 30S ribosomal protein S4e [K02987]
- I7X12_06720: 30S ribosomal protein S6e [K02991]
- I7X12_01355: 30S ribosomal protein S8e [K02995]
- I7X12_15915: 30S ribosomal protein S17e [K02962]
- I7X12_07995: 30S ribosomal protein S19e [K02966]
- I7X12_13985: 30S ribosomal protein S24e [K02974]
- I7X12_17040: 30S ribosomal protein S27e [K02978]
- I7X12_13980: 30S ribosomal protein S27ae [K02977]
- I7X12_16410: 30S ribosomal protein S28e [K02979]
- I7X12_03185: 50S ribosomal protein L1 [K02863]
- I7X12_01125: 50S ribosomal protein L2 [K02886]
- rpl3p (I7X12_01140): 50S ribosomal protein L3 [K02906]
- I7X12_01075: 50S ribosomal protein L5 [K02931]
- I7X12_01060: 50S ribosomal protein L6 [K02933]
- I7X12_03190: 50S ribosomal protein L10 [K02864]
- I7X12_03140: 50S ribosomal protein L11 [K02867]
- I7X12_03195: 50S ribosomal protein P1 [K02869]
- I7X12_16275: 50S ribosomal protein L13 [K02871]
- I7X12_01090: 50S ribosomal protein L14 [K02874]
- I7X12_01030: 50S ribosomal protein L15 [K02876]
- I7X12_01045: 50S ribosomal protein L18 [K02881]
- I7X12_01115: 50S ribosomal protein L22 [K02890]
- I7X12_01130: 50S ribosomal protein L23 [K02892]
- I7X12_01085: 50S ribosomal protein L24 [K02895]
- rpmC (I7X12_01105): 50S ribosomal protein L29 [K02904]
- rpmD (I7X12_01035): 50S ribosomal protein L30 [K02907]
- I7X12_01135: 50S ribosomal protein L4 [K02930]
- I7X12_16405: 50S ribosomal protein L7ae [K02936]
- I7X12_14675: 50S ribosomal protein L16 [K02866]
- I7X12_06490: 50S ribosomal protein L15e [K02877]
- I7X12_16270: 50S ribosomal protein L18e [K02883]
- I7X12_01050: 50S ribosomal protein L19e [K02885]
- I7X12_16490: 50S ribosomal protein L21e [K02889]
- I7X12_07470: 50S ribosomal protein L31e [K02910]
- I7X12_01055: 50S ribosomal protein L32e [K02912]
- I7X12_17895: 50S ribosomal protein L37e [K02922]
- I7X12_05000: 50S ribosomal protein L37ae [K02921]
- I7X12_07475: 50S ribosomal protein L39e [K02924]
- I7X12_12060: 50S ribosomal protein L40e [K02927]
- I7X12_17045: 50S ribosomal protein L44e [K02929]
- I7X12_07460: 50S ribosomal protein L18a [K02944]
- I7X12_08290: 16S ribosomal RNA [K01977]
- I7X12_17300: 23S ribosomal RNA [K01980]
- I7X12_08280: 23S ribosomal RNA [K01980]
- rrf (I7X12_08275): 5S ribosomal RNA [K01985]

Name of this pathway: Ribosome - Halosimplex litoreum
KEGG pathway hlt03010
Class: Genetic Information Processing > Translation
